Organism: Oropetium thomaeum
Source: MapMan bin assignment (PLAZA 5.0)

S-adenosyl methionine decarboxylase (2):
Ot_Chr1_g02733, Ot_Chr6_g12013

Synthase (1):
Ot_Chr7_gn38247

Spermine synthase (2):
Ot_Chr1_g19056, Ot_Chr2_gn32935

Thermospermine synthase (1):
Ot_Chr1_g19012

MapMan bin: Polyamine metabolism > spermidine biosynthesis
Identifier: 8.2
Parent bin: Polyamine metabolism
Child terms with annotated genes: Polyamine metabolism > spermidine biosynthesis > S-adenosyl methionine decarboxylase (2); Polyamine metabolism > spermidine biosynthesis > spermidine synthase (1); Polyamine metabolism > spermidine biosynthesis > spermine synthase (2); Polyamine metabolism > spermidine biosynthesis > thermospermine synthase (1)
